Transport reactions in Danio rerio (part 16 of 23)
Subsystem of Zebrafish-GEM, a genome-scale metabolic model of Danio rerio, version 2.1.0. It holds 3972 reactions and 510 genes.

2490. transport of 16-hydroxyhexadecanoic acid (cytosol to extracellular) (MAR08865)
   16-hydroxyhexadecanoic acid [cytosol] <=> 16-hydroxyhexadecanoic acid [extracellular]

2491. transport of 19-hydroxytestosterone (cytosol to extracellular) (MAR08866)
   19-hydroxytestosterone [cytosol] <=> 19-hydroxytestosterone [extracellular]

2492. transport of aflatoxin B1-exo-8,9-epoxide (cytosol to extracellular) (MAR08869)
   aflatoxin B1-exo-8,9-epoxide [cytosol] <=> aflatoxin B1-exo-8,9-epoxide [extracellular]

2493. transport of estradiol-17beta (cytosol to extracellular) (MAR08870)
   estradiol-17beta [cytosol] <=> estradiol-17beta [extracellular]

2494. transport of IV3NeuAc,III3Fuc-nLc4Cer (cytosol to extracellular) (MAR08873)
   IV3NeuAc,III3Fuc-nLc4Cer [cytosol] <=> IV3NeuAc,III3Fuc-nLc4Cer [extracellular]

2495. transport of IV3NeuAc,III3Fuc-nLc4Cer (cytosol to Golgi apparatus) (MAR08874)
   IV3NeuAc,III3Fuc-nLc4Cer [cytosol] <=> IV3NeuAc,III3Fuc-nLc4Cer [Golgi apparatus]

2496. transport of 6-deoxy-L-galactose (cytosol to lysosome) (MAR08875)
   6-deoxy-L-galactose [lysosome] => 6-deoxy-L-galactose [cytosol]

2497. transport of globoside (cytosol to extracellular) (MAR08878)
   globoside [cytosol] <=> globoside [extracellular]

2498. transport of GD1beta (cytosol to Golgi apparatus) (MAR08880)
   GD1beta [cytosol] <=> GD1beta [Golgi apparatus]

2499. transport of GD1beta (cytosol to extracellular) (MAR08881)
   GD1beta [cytosol] <=> GD1beta [extracellular]

2500. transport of GD1c (cytosol to Golgi apparatus) (MAR08882)
   GD1c [cytosol] <=> GD1c [Golgi apparatus]

2501. transport of GD1c (cytosol to extracellular) (MAR08883)
   GD1c [cytosol] <=> GD1c [extracellular]

2502. transport of glucose (cytosol to lysosome) (MAR08885)
   glucose [lysosome] => glucose [cytosol]

2503. Transport of D-Glucose via Proton Symport (MAR01378), EC 3.2.1.50
   glucose [extracellular] + 2 H+ [extracellular] <=> glucose [cytosol] + 2 H+ [cytosol]
   Genes: slc5a1
   Evidence: PMID 11024018, 11034615, 12748858, 2490366, 8063771

2504. transport of glucose (cytosol to endoplasmic reticulum) (MAR05027)
   glucose [cytosol] <=> glucose [endoplasmic reticulum]
   Genes: slc2a1b
   Evidence: PMID 11780753, 11780754, 11882499, 16314530, 16669350, 9770484

2505. Glucose Transport via Membrane Vesicle (MAR01377), EC 3.2.1.31
   glucose [endoplasmic reticulum] => glucose [extracellular]
   Evidence: PMID 11882499

2506. transport of glucose (cytosol to extracellular) (MAR05029)
   glucose [cytosol] <=> glucose [extracellular]
   Genes: slc2a3a or slc2a3b or slc2a15a or slc2a15b or slc2a1b or slc2a11a or slc2a8 or slc2a5 or slc2a12 or slc2a6 or slc2a2 or slc2a10
   Evidence: PMID 11780753, 11780754, 11882499, 16314530, 16669350, 9770484

2507. transport of glucose (cytosol to extracellular) (MAR05450)
   glucose [extracellular] + Na+ [extracellular] => glucose [cytosol] + Na+ [cytosol]
   Genes: slc5a9 or slc5a2 or slc5a10 or slc5a11
   Evidence: PMID 12748858

2508. transport of glucose (cytosol to Golgi apparatus) (MAR07675)
   glucose [cytosol] <=> glucose [Golgi apparatus]
   Genes: slc2a1b

2509. transport of glucose (cytosol to extracellular) (MAR08884)
   glucose [extracellular] + 2 Na+ [extracellular] => glucose [cytosol] + 2 Na+ [cytosol]
   Genes: slc5a1

2510. transport of betaine (cytosol to extracellular) (MAR08889)
   betaine [extracellular] + 2 Na+ [extracellular] => betaine [cytosol] + 2 Na+ [cytosol]
   Genes: si:ch211-132b12.1 or si:ch211-132b12.2 or si:ch211-132b12.3 or si:ch211-132b12.6 or slc6a11a or slc6a22.1 or slc6a22.2 or zgc:158427

2511. transport of glycerate (cytosol to extracellular) (MAR08893)
   glycerate [cytosol] => glycerate [extracellular]

2512. transport of GP1calpha (cytosol to Golgi apparatus) (MAR08895)
   GP1calpha [cytosol] <=> GP1calpha [Golgi apparatus]

2513. transport of GP1calpha (cytosol to extracellular) (MAR08896)
   GP1calpha [cytosol] <=> GP1calpha [extracellular]

2514. transport of GP1c (cytosol to Golgi apparatus) (MAR08897)
   GP1c [cytosol] <=> GP1c [Golgi apparatus]

2515. transport of GP1c (cytosol to extracellular) (MAR08898)
   GP1c [cytosol] <=> GP1c [extracellular]

2516. transport of GQ1balpha (cytosol to extracellular) (MAR08899)
   GQ1balpha [cytosol] <=> GQ1balpha [extracellular]

2517. transport of GQ1balpha (cytosol to Golgi apparatus) (MAR08900)
   GQ1balpha [cytosol] <=> GQ1balpha [Golgi apparatus]

2518. transport of GQ1b (cytosol to extracellular) (MAR08901)
   GQ1b [cytosol] <=> GQ1b [extracellular]

2519. transport of GQ1b (cytosol to Golgi apparatus) (MAR08902)
   GQ1b [cytosol] <=> GQ1b [Golgi apparatus]

2520. transport of GT1a (cytosol to extracellular) (MAR08903)
   GT1a [cytosol] <=> GT1a [extracellular]

2521. transport of GT1a (cytosol to Golgi apparatus) (MAR08904)
   GT1a [cytosol] <=> GT1a [Golgi apparatus]

2522. transport of 4-hydroxy-17beta-estradiol (cytosol to extracellular) (MAR08905)
   4-hydroxy-17beta-estradiol [cytosol] <=> 4-hydroxy-17beta-estradiol [extracellular]

2523. transport of 4-hydroxy-17beta-estradiol (cytosol to endoplasmic reticulum) (MAR08906)
   4-hydroxy-17beta-estradiol [cytosol] <=> 4-hydroxy-17beta-estradiol [endoplasmic reticulum]

2524. transport of 4-hydroxyphenylacetate (cytosol to extracellular) (MAR08907)
   4-hydroxyphenylacetate [cytosol] <=> 4-hydroxyphenylacetate [extracellular]

2525. transport of L-iduronic acid (cytosol to lysosome) (MAR08908)
   H+ [cytosol] + L-iduronic acid [cytosol] <=> H+ [lysosome] + L-iduronic acid [lysosome]
   Genes: slc17a5

2526. transport of lactose (cytosol to Golgi apparatus) (MAR08913)
   lactose [Golgi apparatus] => lactose [cytosol]

2527. transport of lactose (cytosol to lysosome) (MAR08763)
   lactose [cytosol] <=> lactose [lysosome]

2528. transport of mannose (cytosol to endoplasmic reticulum) (MAR08919)
   mannose [endoplasmic reticulum] => mannose [cytosol]

2529. transport of mannose (cytosol to Golgi apparatus) (MAR08920)
   mannose [Golgi apparatus] => mannose [cytosol]

2530. transport of methanol (cytosol to endoplasmic reticulum) (MAR08921)
   methanol [cytosol] <=> methanol [endoplasmic reticulum]

2531. transport of Na+ and NH3 (cytosol to extracellular) (MAR08925)
   Na+ [extracellular] + NH3 [cytosol] => Na+ [cytosol] + NH3 [extracellular]

2532. transport of NH3 (cytosol to peroxisome) (MAR08926)
   NH3 [cytosol] <=> NH3 [peroxisome]

2533. transport of (1R,2S)-naphthalene 1,2-oxide (cytosol to extracellular) (MAR08927)
   (1R,2S)-naphthalene 1,2-oxide [cytosol] <=> (1R,2S)-naphthalene 1,2-oxide [extracellular]

2534. transport of progesterone (cytosol to extracellular) (MAR08931)
   progesterone [cytosol] <=> progesterone [extracellular]

2535. Acid Phosphatase (FMN), Extracellular (MAR08969)
   FMN + H2O => Pi + riboflavin  (extracellular)
   Genes: alpi.2

2536. transport of riboflavin (cytosol to extracellular) (MAR06505)
   riboflavin [cytosol] <=> riboflavin [extracellular]

2537. transport of riboflavin (cytosol to extracellular) (MAR08730)
   ATP [cytosol] + H2O [cytosol] + riboflavin [extracellular] => ADP [cytosol] + H+ [cytosol] + Pi [cytosol] + riboflavin [cytosol]
   Genes: slc52a3-1 [slc52a3]

2538. Secretion of Riboflavin (MAR09910)
   ATP [cytosol] + H2O [cytosol] + riboflavin [cytosol] => ADP [cytosol] + H+ [cytosol] + Pi [cytosol] + riboflavin [extracellular]
   Genes: slc52a2
   Evidence: PMID 21854757, 20463145, 8504119
   Note: https://doi.org/10.1258/000456306775141713 chapter 12, page 291-292

2539. K Transport (MAR08976)
   H+ [cytosol] + K+ [extracellular] <=> H+ [extracellular] + K+ [cytosol]

2540. Transport of NAD into Mitochondria (MAR08982)
   NAD+ [cytosol] <=> NAD+ [mitochondria]

2541. (R)-Pantetheine Amidohydrolase (MAR08986)
   H2O + pantetheine => cysteamine + pantothenate  (extracellular)

2542. Cysteamine:Oxygen Oxidoreductase, Extracellular (MAR07817)
   cysteamine + O2 => H+ + hypotaurine  (extracellular)

2543. transport of pantothenate (cytosol to extracellular) (MAR04721)
   Na+ [extracellular] + pantothenate [extracellular] => Na+ [cytosol] + pantothenate [cytosol]
   Genes: slc5a6a
   Evidence: PMID 10334869, 12603856, 17024033, 9516450

2544. Transport of (R)-Pantothenate (MAR09057)
   pantothenate [extracellular] <=> pantothenate [cytosol]
   Evidence: PMID 21749321

2545. Pantothenate Transport via Sodium Symport (MAR09607)
   2 Na+ [extracellular] + pantothenate [extracellular] => 2 Na+ [cytosol] + pantothenate [cytosol]
   Genes: slc5a6a
   Evidence: PMID 10329687, 10334869, 12646417, 15561972, 9516450

2546. Diphopshate Transporter, Mitochondrial (MAR08987)
   PPi [cytosol] <=> PPi [mitochondria]
   Note: added during gap-filling.

2547. Transport of Ubiquinol into Lymph (MAR08991)
   ubiquinol [cytosol] <=> ubiquinol [extracellular]
   Evidence: PMID 17482886

2548. Secretion of Sulfocysteine into Extracellular Space (MAR08994)
   S-Sulfo-L-Cysteine [cytosol] <=> S-Sulfo-L-Cysteine [extracellular]
   Evidence: PMID 2621485

2549. Transport of Ubiquinol into Cytosol (MAR08997)
   ubiquinol [mitochondria] <=> ubiquinol [cytosol]

2550. Transport of Ubiquinone into Mitochondria (MAR08998)
   ubiquinone [cytosol] <=> ubiquinone [mitochondria]

2551. Transport of 3- (4-Hydroxyphenyl)Pyruvate (MAR08999)
   4-hydroxyphenylpyruvate [extracellular] <=> 4-hydroxyphenylpyruvate [cytosol]

2552. transport of 4-hydroxyphenylpyruvate (cytosol to mitochondria) (MAR06781)
   4-hydroxyphenylpyruvate [cytosol] + H+ [cytosol] <=> 4-hydroxyphenylpyruvate [mitochondria] + H+ [mitochondria]

2553. Transport of 3-Methyl-2-Oxobutanoate (MAR09000)
   3-methyl-2-oxobutyrate [extracellular] <=> 3-methyl-2-oxobutyrate [cytosol]

2554. 3-Methyl-2-Oxobutanoate Mitochondrial Transport via Proton Symport (MAR00045)
   3-methyl-2-oxobutyrate [cytosol] + H+ [cytosol] => 3-methyl-2-oxobutyrate [mitochondria] + H+ [mitochondria]
   Evidence: PMID 8428987

2555. transport of 3-methyl-2-oxobutyrate (cytosol to mitochondria) (MAR03746)
   3-methyl-2-oxobutyrate [cytosol] <=> 3-methyl-2-oxobutyrate [mitochondria]

2556. Transport of 3-Methyl-2-Oxopentanoate (MAR09001)
   2-oxo-3-methylvalerate [extracellular] <=> 2-oxo-3-methylvalerate [cytosol]

2557. transport of 2-oxo-3-methylvalerate (cytosol to mitochondria) (MAR08093)
   2-oxo-3-methylvalerate [cytosol] + H+ [cytosol] => 2-oxo-3-methylvalerate [mitochondria] + H+ [mitochondria]

2558. Transport of 4-Methyl-2-Oxopentanoate (MAR09003)
   4-methyl-2-oxopentanoate [extracellular] <=> 4-methyl-2-oxopentanoate [cytosol]

2559. transport of 4-methyl-2-oxopentanoate (cytosol to mitochondria) (MAR08099)
   4-methyl-2-oxopentanoate [cytosol] + H+ [cytosol] => 4-methyl-2-oxopentanoate [mitochondria] + H+ [mitochondria]

2560. Transport of 5-S-Methyl-5-Thioadenosine (MAR09004)
   5-methylthioadenosine [extracellular] <=> 5-methylthioadenosine [cytosol]

2561. Transport of 5-Oxoprolinate (MAR09005)
   5-oxoproline [extracellular] + 2 Na+ [extracellular] <=> 5-oxoproline [cytosol] + 2 Na+ [cytosol]

2562. Transport of S-Adenosyl-L-Homocysteine (MAR09006)
   SAH [extracellular] <=> SAH [cytosol]

2563. Transport of 5-Amino-1- (5-Phospho-D-Ribosyl)Imidazole-4-Carboxamide (MAR09007), EC 1.1.1.44
   AICAR [extracellular] <=> AICAR [cytosol]

2564. Transport of Anthranilate (MAR09008)
   anthranilate [extracellular] <=> anthranilate [cytosol]

2565. Transport of N-Carbamoyl-L-Aspartate (MAR09009)
   N-carbamoyl-L-aspartate [extracellular] <=> N-carbamoyl-L-aspartate [cytosol]

2566. transport of GSH (cytosol to peroxisome) (MAR09014)
   GSH [cytosol] => GSH [peroxisome]

2567. transport of SAM (cytosol to mitochondria) (MAR09015)
   SAM [cytosol] => SAM [mitochondria]
   Genes: slc25a26
   Evidence: PMID 14674884

2568. transport of NADPH (cytosol to lysosome) (MAR09016)
   NADPH [cytosol] => NADPH [lysosome]

2569. transport of NADPH (cytosol to nucleus) (MAR09017)
   NADPH [cytosol] <=> NADPH [nucleus]

2570. transport of ADP (cytosol to lysosome) (MAR09018)
   ADP [cytosol] => ADP [lysosome]

2571. transport of FAD (cytosol to mitochondria) (MAR09020)
   FAD [cytosol] => FAD [mitochondria]
   Genes: slc25a32b
   Evidence: PMID 32166001

2572. Transport of Glyceraldehyde (MAR09060)
   glyceraldehyde [extracellular] + Na+ [extracellular] <=> glyceraldehyde [cytosol] + Na+ [cytosol]

2573. transport of XTP (cytosol to extracellular) (MAR09173)
   XTP [cytosol] <=> XTP [extracellular]

2574. transport of itaconate (cytosol to mitochondria) (MAR09174)
   itaconate [cytosol] <=> itaconate [mitochondria]

2575. transport of itaconate (cytosol to extracellular) (MAR09175)
   itaconate [cytosol] <=> itaconate [extracellular]

2576. transport of estriol (cytosol to extracellular) (MAR09176)
   estriol [cytosol] <=> estriol [extracellular]

2577. transport of D-arginine (cytosol to peroxisome) (MAR09181)
   D-arginine [cytosol] <=> D-arginine [peroxisome]
   Genes: pxmp2
   Evidence: PMID 19352492
   Note: PXMP2 forms a non-selective pore in the peroxisomal membrane; Pxmp2-/- mice keep part of this permeability (PMID:19352492)

2578. transport of D-arginine (cytosol to extracellular) (MAR09182)
   D-arginine [cytosol] <=> D-arginine [extracellular]

2579. transport of ADP-glucose (cytosol to extracellular) (MAR09183)
   ADP-glucose [cytosol] <=> ADP-glucose [extracellular]

2580. transport of ADP-mannose (cytosol to extracellular) (MAR09184)
   ADP-mannose [cytosol] <=> ADP-mannose [extracellular]

2581. transport of D-ribulose (cytosol to extracellular) (MAR09185)
   D-ribulose [cytosol] <=> D-ribulose [extracellular]

2582. transport of glucose-1,6-bisphosphate (cytosol to extracellular) (MAR09187)
   glucose-1,6-bisphosphate [cytosol] <=> glucose-1,6-bisphosphate [extracellular]

2583. transport of hyodeoxycholate (cytosol to extracellular) (MAR09188)
   hyodeoxycholate [cytosol] <=> hyodeoxycholate [extracellular]

2584. transport of glycodeoxycholate (cytosol to extracellular) (MAR09189)
   glycodeoxycholate [cytosol] <=> glycodeoxycholate [extracellular]

2585. transport of agmatine (cytosol to extracellular) (MAR09193)
   agmatine [cytosol] <=> agmatine [extracellular]
   Genes: slc22a2

2586. transport of agmatine (cytosol to mitochondria) (MAR09194)
   agmatine [cytosol] <=> agmatine [mitochondria]

2587. transport of Fe3+ (cytosol to extracellular) (MAR09196)
   Fe3+ [extracellular] => Fe3+ [cytosol]
   Genes: hephl1b or slc40a1

2588. transport of quinidine (cytosol to extracellular) (MAR09585)
   H+ [cytosol] + quinidine [extracellular] => H+ [extracellular] + quinidine [cytosol]
   Genes: slc67a1 [slc22a18]

2589. transport of Mg2+ (cytosol to extracellular) (MAR09586)
   Mg2+ [extracellular] => Mg2+ [cytosol]
   Genes: slc41a1 or slc41a2b

2590. transport of Cu2+ (cytosol to extracellular) (MAR09587)
   Cu2+ [extracellular] => Cu2+ [cytosol]
   Genes: slc31a1

2591. transport of lipoic acid (cytosol to extracellular) (MAR09608)
   lipoic acid [extracellular] + 2 Na+ [extracellular] => lipoic acid [cytosol] + 2 Na+ [cytosol]
   Genes: slc5a6a
   Evidence: PMID 9516450, 10329687, 15561972

2592. transport of 1,2-diacylglycerol-LD-PE pool (cytosol to endoplasmic reticulum) (MAR09625)
   1,2-diacylglycerol-LD-PE pool [endoplasmic reticulum] => 1,2-diacylglycerol-LD-PE pool [cytosol]

2593. transport of LacCer pool (cytosol to endoplasmic reticulum) (MAR09627)
   LacCer pool [endoplasmic reticulum] <=> LacCer pool [cytosol]

2594. transport of LacCer pool (cytosol to Golgi apparatus) (MAR08145)
   LacCer pool [cytosol] <=> LacCer pool [Golgi apparatus]

2595. transport of LacCer pool (cytosol to lysosome) (MAR08202)
   LacCer pool [cytosol] <=> LacCer pool [lysosome]

2596. transport of LacCer pool (cytosol to extracellular) (MAR09640)
   LacCer pool [cytosol] <=> LacCer pool [extracellular]

2597. Lactosylceramide Endocytosis (MAR12048)
   LacCer pool [extracellular] => LacCer pool [Golgi apparatus]

2598. Lactosylceramide Endocytosis (MAR12049)
   LacCer pool [extracellular] => LacCer pool [lysosome]

2599. transport of GSSG (cytosol to endoplasmic reticulum) (MAR09628)
   GSSG [endoplasmic reticulum] <=> GSSG [cytosol]

2600. Oxidized Glutathione Irreversible Active Transport (Rbc) (MAR11312)
   ATP [cytosol] + GSSG [cytosol] + H2O [cytosol] => ADP [cytosol] + GSSG [extracellular] + H+ [cytosol] + Pi [cytosol]
   Evidence: PMID 21749716

2601. transport of gpi_sig (cytosol to endoplasmic reticulum) (MAR09629)
   gpi_sig [endoplasmic reticulum] <=> gpi_sig [cytosol]

2602. transport of gpi_sig (cytosol to extracellular) (MAR09635)
   gpi_sig [cytosol] <=> gpi_sig [extracellular]

2603. transport of m3gacpail_prot heparan sulfate (cytosol to endoplasmic reticulum) (MAR09630)
   m3gacpail_prot heparan sulfate [endoplasmic reticulum] <=> m3gacpail_prot heparan sulfate [cytosol]

2604. transport of m3gacpail_prot heparan sulfate (cytosol to extracellular) (MAR09658)
   m3gacpail_prot heparan sulfate [cytosol] <=> m3gacpail_prot heparan sulfate [extracellular]

2605. transport of mem2emgacpail_prot heparan sulfate (cytosol to endoplasmic reticulum) (MAR09631)
   mem2emgacpail_prot heparan sulfate [endoplasmic reticulum] <=> mem2emgacpail_prot heparan sulfate [cytosol]

2606. transport of mem2emgacpail_prot heparan sulfate (cytosol to extracellular) (MAR09663)
   mem2emgacpail_prot heparan sulfate [cytosol] <=> mem2emgacpail_prot heparan sulfate [extracellular]

2607. transport of dem2emgacpail_prot heparan sulfate (cytosol to endoplasmic reticulum) (MAR09632)
   dem2emgacpail_prot heparan sulfate [endoplasmic reticulum] <=> dem2emgacpail_prot heparan sulfate [cytosol]

2608. transport of dem2emgacpail_prot heparan sulfate (cytosol to extracellular) (MAR09654)
   dem2emgacpail_prot heparan sulfate [cytosol] <=> dem2emgacpail_prot heparan sulfate [extracellular]

2609. transport of dgpi_prot heparan sulfate (cytosol to endoplasmic reticulum) (MAR09633)
   dgpi_prot heparan sulfate [endoplasmic reticulum] <=> dgpi_prot heparan sulfate [cytosol]

2610. transport of dgpi_prot heparan sulfate (cytosol to extracellular) (MAR09653)
   dgpi_prot heparan sulfate [cytosol] <=> dgpi_prot heparan sulfate [extracellular]

2611. transport of ethanolamine-phosphate (cytosol to endoplasmic reticulum) (MAR09634)
   ethanolamine-phosphate [endoplasmic reticulum] <=> ethanolamine-phosphate [cytosol]

2612. Transport of Ethanolamine Phosphate (MAR09827)
   ethanolamine-phosphate [extracellular] <=> ethanolamine-phosphate [cytosol]

2613. transport of L-iduronic acid (cytosol to extracellular) (MAR09636)
   L-iduronic acid [cytosol] => L-iduronic acid [extracellular]

2614. transport of 4-aminobutanal (cytosol to extracellular) (MAR09638)
   4-aminobutanal [cytosol] <=> 4-aminobutanal [extracellular]

2615. transport of alloxan (cytosol to extracellular) (MAR09639)
   alloxan [cytosol] <=> alloxan [extracellular]

2616. transport of sphingosine (cytosol to extracellular) (MAR09641)
   sphingosine [cytosol] <=> sphingosine [extracellular]

2617. transport of ADP-ribose-2-phosphate (cytosol to extracellular) (MAR09642)
   ADP-ribose-2-phosphate [cytosol] <=> ADP-ribose-2-phosphate [extracellular]

2618. transport of G00040 (cytosol to extracellular) (MAR09643)
   G00040 [cytosol] <=> G00040 [extracellular]

2619. transport of G00079 (cytosol to extracellular) (MAR09644)
   G00079 [cytosol] <=> G00079 [extracellular]

2620. transport of G00082 (cytosol to extracellular) (MAR09645)
   G00082 [cytosol] <=> G00082 [extracellular]

2621. transport of G00083 (cytosol to extracellular) (MAR09646)
   G00083 [cytosol] <=> G00083 [extracellular]

2622. transport of V3(NeuAc)2-Gb5Cer (cytosol to extracellular) (MAR09647)
   V3(NeuAc)2-Gb5Cer [cytosol] <=> V3(NeuAc)2-Gb5Cer [extracellular]

2623. transport of G00086 (cytosol to extracellular) (MAR09651)
   G00086 [cytosol] <=> G00086 [extracellular]

2624. transport of homovanillate (cytosol to extracellular) (MAR09652)
   homovanillate [cytosol] => homovanillate [extracellular]

2625. transport of 4-hydroxyretinoic acid (cytosol to extracellular) (MAR09656)
   4-hydroxy-all-trans-retinoate [cytosol] <=> 4-hydroxy-all-trans-retinoate [extracellular]

2626. transport of 3-deoxy-D-glycero-D-galacto-2... (cytosol to extracellular) (MAR09657)
   3-deoxy-D-glycero-D-galacto-2-nonulosonic acid [cytosol] <=> 3-deoxy-D-glycero-D-galacto-2-nonulosonic acid [extracellular]

2627. transport of eumelanin (cytosol to extracellular) (MAR09659)
   eumelanin [cytosol] <=> eumelanin [extracellular]

2628. transport of 1,2-diacylglycerol-LD-TAG pool (cytosol to Golgi apparatus) (MAR09664)
   1,2-diacylglycerol-LD-TAG pool [Golgi apparatus] => 1,2-diacylglycerol-LD-TAG pool [cytosol]

2629. transport of AMP (cytosol to Golgi apparatus) (MAR09665)
   AMP [Golgi apparatus] <=> AMP [cytosol]

2630. transport of phosphatidate-LD-PC pool (cytosol to Golgi apparatus) (MAR09666)
   phosphatidate-LD-PC pool [Golgi apparatus] => phosphatidate-LD-PC pool [cytosol]

2631. phosphatidate-LD-PC pool transport(Cytosol to Mitochondria) (MAR10052)
   phosphatidate-LD-PC pool [cytosol] <=> phosphatidate-LD-PC pool [mitochondria]

2632. transport of n5m2masn (cytosol to Golgi apparatus) (MAR09667)
   n5m2masn [Golgi apparatus] <=> n5m2masn [cytosol]

2633. transport of n5m2masn (cytosol to extracellular) (MAR09648)
   n5m2masn [cytosol] <=> n5m2masn [extracellular]

2634. transport of glcnac-alpha-1,4-core 2 (cytosol to Golgi apparatus) (MAR09668)
   glcnac-alpha-1,4-core 2 [Golgi apparatus] <=> glcnac-alpha-1,4-core 2 [cytosol]

2635. transport of glcnac-alpha-1,4-core 2 (cytosol to extracellular) (MAR09655)
   glcnac-alpha-1,4-core 2 [cytosol] <=> glcnac-alpha-1,4-core 2 [extracellular]

2636. transport of core 5 (cytosol to Golgi apparatus) (MAR09669)
   core 5 [Golgi apparatus] <=> core 5 [cytosol]

2637. transport of core 5 (cytosol to extracellular) (MAR09660)
   core 5 [cytosol] <=> core 5 [extracellular]

2638. transport of core 7 (cytosol to Golgi apparatus) (MAR09670)
   core 7 [Golgi apparatus] <=> core 7 [cytosol]

2639. transport of core 7 (cytosol to extracellular) (MAR09661)
   core 7 [cytosol] <=> core 7 [extracellular]

2640. transport of core 8 (cytosol to Golgi apparatus) (MAR09671)
   core 8 [Golgi apparatus] <=> core 8 [cytosol]

2641. transport of core 8 (cytosol to extracellular) (MAR09662)
   core 8 [cytosol] <=> core 8 [extracellular]

2642. transport of fatty acid pool (cytosol to lysosome) (MAR09672)
   fatty acid pool [lysosome] => fatty acid pool [cytosol]

2643. transport of fatty acid pool (cytosol to extracellular) (MAR08720)
   fatty acid pool [cytosol] => fatty acid pool [extracellular]

2644. fatty acid pool transport (Cytosol to Peroxisome) (MAR10039)
   fatty acid pool [cytosol] <=> fatty acid pool [peroxisome]

2645. transport of tetrahydrobiopterin (cytosol to nucleus) (MAR09673)
   tetrahydrobiopterin [nucleus] <=> tetrahydrobiopterin [cytosol]

2646. Transport of 5,6,7,8-Tetrahydrobiopterin (MAR10489)
   tetrahydrobiopterin [cytosol] <=> tetrahydrobiopterin [extracellular]
   Evidence: PMID 24870542

2647. transport of glycolate (cytosol to mitochondria) (MAR09675)
   glycolate [mitochondria] <=> glycolate [cytosol]

2648. transport of glycolate (cytosol to peroxisome) (MAR07705)
   glycolate [cytosol] => glycolate [peroxisome]
   Genes: pxmp2
   Evidence: PMID 19352492
   Note: PXMP2 forms a non-selective pore in the peroxisomal membrane; Pxmp2-/- mice keep part of this permeability (PMID:19352492)

2649. Diffusion of Glycolate (MAR10360)
   glycolate [cytosol] <=> glycolate [extracellular]

2650. transport of indoleacetate (cytosol to mitochondria) (MAR09676)
   indoleacetate [mitochondria] <=> indoleacetate [cytosol]

2651. Transport of Indole-3-Acetate (MAR10378)
   indoleacetate [cytosol] <=> indoleacetate [extracellular]

2652. transport of L-1-pyrroline-3-hydroxy-5-carboxylate (cytosol to mitochondria) (MAR09677)
   L-1-pyrroline-3-hydroxy-5-carboxylate [mitochondria] <=> L-1-pyrroline-3-hydroxy-5-carboxylate [cytosol]

2653. transport of OAA (cytosol to peroxisome) (MAR09680)
   OAA [peroxisome] <=> OAA [cytosol]
   Genes: pxmp2
   Evidence: PMID 19352492
   Note: PXMP2 forms a non-selective pore in the peroxisomal membrane; Pxmp2-/- mice keep part of this permeability (PMID:19352492)

2654. Transport of Oxaloacetate, Proton Symport (MAR10392)
   H+ [cytosol] + OAA [cytosol] <=> H+ [extracellular] + OAA [extracellular]
   Evidence: PMID 10722937

2655. transport of deoxycholoyl-CoA (cytosol to endoplasmic reticulum) (MAR09716)
   deoxycholoyl-CoA [endoplasmic reticulum] <=> deoxycholoyl-CoA [cytosol]

2656. transport of deoxycholoyl-CoA (cytosol to peroxisome) (MAR01836)
   deoxycholoyl-CoA [cytosol] <=> deoxycholoyl-CoA [peroxisome]

2657. transport of dolichol (cytosol to extracellular) (MAR09720)
   dolichol [cytosol] => dolichol [extracellular]

2658. Transport of 3-Hydroxyanthranilate (MAR09723)
   3-hydroxyanthranilate [extracellular] <=> 3-hydroxyanthranilate [cytosol]

2659. transport of phosphatidate-LD-PC pool (cytosol to endoplasmic reticulum) (MAR09724)
   phosphatidate-LD-PC pool [endoplasmic reticulum] => phosphatidate-LD-PC pool [cytosol]

2660. exchange of NADP+ and NADPH (cytosol to nucleus) (MAR09725)
   NADP+ [cytosol] + NADPH [nucleus] <=> NADP+ [nucleus] + NADPH [cytosol]

2661. transport of glycogen (cytosol to extracellular) (MAR09728)
   glycogen [cytosol] <=> glycogen [extracellular]

2662. transport of glycophosphatidylinositol... (cytosol to endoplasmic reticulum) (MAR09732)
   glycophosphatidylinositol-(GPI)-anchored-protein-precursor [endoplasmic reticulum] <=> glycophosphatidylinositol-(GPI)-anchored-protein-precursor [cytosol]

2663. transport of glycophosphatidylinositol... (cytosol to extracellular) (MAR09731)
   glycophosphatidylinositol-(GPI)-anchored-protein-precursor [cytosol] <=> glycophosphatidylinositol-(GPI)-anchored-protein-precursor [extracellular]

2664. transport of (10Z)-heptadecenoic acid (cytosol to lysosome) (MAR09738)
   (10Z)-heptadecenoic acid [lysosome] => (10Z)-heptadecenoic acid [cytosol]

2665. transport of (11Z,14Z)-eicosadienoic acid (cytosol to lysosome) (MAR09739)
   (11Z,14Z)-eicosadienoic acid [lysosome] => (11Z,14Z)-eicosadienoic acid [cytosol]

2666. transport of (11Z,14Z,17Z)-eicosatrienoic acid (cytosol to lysosome) (MAR09740)
   (11Z,14Z,17Z)-eicosatrienoic acid [lysosome] => (11Z,14Z,17Z)-eicosatrienoic acid [cytosol]

2667. transport of (13Z)-eicosenoic acid (cytosol to lysosome) (MAR09741)
   (13Z)-eicosenoic acid [lysosome] => (13Z)-eicosenoic acid [cytosol]

2668. transport of (13Z)-octadecenoic acid (cytosol to lysosome) (MAR09742)
   (13Z)-octadecenoic acid [lysosome] => (13Z)-octadecenoic acid [cytosol]

2669. transport of (13Z,16Z)-docosadienoic acid (cytosol to lysosome) (MAR09743)
   (13Z,16Z)-docosadienoic acid [lysosome] => (13Z,16Z)-docosadienoic acid [cytosol]

2670. transport of (4Z,7Z,10Z,13Z,16Z)-DPA (cytosol to lysosome) (MAR09744)
   (4Z,7Z,10Z,13Z,16Z)-DPA [lysosome] => (4Z,7Z,10Z,13Z,16Z)-DPA [cytosol]

2671. transport of (6Z,9Z)-octadecadienoic acid (cytosol to lysosome) (MAR09745)
   (6Z,9Z)-octadecadienoic acid [lysosome] => (6Z,9Z)-octadecadienoic acid [cytosol]

2672. transport of (6Z,9Z,12Z,15Z,18Z)-TPA (cytosol to lysosome) (MAR09746)
   (6Z,9Z,12Z,15Z,18Z)-TPA [lysosome] => (6Z,9Z,12Z,15Z,18Z)-TPA [cytosol]

2673. transport of (6Z,9Z,12Z,15Z,18Z,21Z)-THA (cytosol to lysosome) (MAR09747)
   (6Z,9Z,12Z,15Z,18Z,21Z)-THA [lysosome] => (6Z,9Z,12Z,15Z,18Z,21Z)-THA [cytosol]

2674. transport of (7Z)-octadecenoic acid (cytosol to lysosome) (MAR09748)
   (7Z)-octadecenoic acid [lysosome] => (7Z)-octadecenoic acid [cytosol]

2675. transport of (7Z)-tetradecenoic acid (cytosol to lysosome) (MAR09749)
   (7Z)-tetradecenoic acid [lysosome] => (7Z)-tetradecenoic acid [cytosol]

2676. transport of (9E)-tetradecenoic acid (cytosol to lysosome) (MAR09750)
   (9E)-tetradecenoic acid [lysosome] => (9E)-tetradecenoic acid [cytosol]

2677. transport of (9Z,12Z,15Z,18Z)-TTA (cytosol to lysosome) (MAR09751)
   (9Z,12Z,15Z,18Z)-TTA [lysosome] => (9Z,12Z,15Z,18Z)-TTA [cytosol]

2678. transport of (9Z,12Z,15Z,18Z,21Z)-TPA (cytosol to lysosome) (MAR09752)
   (9Z,12Z,15Z,18Z,21Z)-TPA [lysosome] => (9Z,12Z,15Z,18Z,21Z)-TPA [cytosol]

2679. transport of 10,13,16,19-docosatetraenoic acid (cytosol to lysosome) (MAR09753)
   10,13,16,19-docosatetraenoic acid [lysosome] => 10,13,16,19-docosatetraenoic acid [cytosol]

2680. transport of 10,13,16-docosatriynoic acid (cytosol to lysosome) (MAR09754)
   (10Z,13Z,16Z)-docosatrienoic acid [lysosome] => (10Z,13Z,16Z)-docosatrienoic acid [cytosol]

2681. transport of 12,15,18,21-tetracosatetraenoic acid (cytosol to lysosome) (MAR09755)
   12,15,18,21-tetracosatetraenoic acid [lysosome] => 12,15,18,21-tetracosatetraenoic acid [cytosol]

2682. transport of 13,16,19-docosatrienoic acid (cytosol to lysosome) (MAR09756)
   13,16,19-docosatrienoic acid [lysosome] => 13,16,19-docosatrienoic acid [cytosol]

2683. transport of 7-palmitoleic acid (cytosol to lysosome) (MAR09757)
   7-palmitoleic acid [lysosome] => 7-palmitoleic acid [cytosol]

2684. transport of 8,11-eicosadienoic acid (cytosol to lysosome) (MAR09758)
   8,11-eicosadienoic acid [lysosome] => 8,11-eicosadienoic acid [cytosol]

2685. transport of 9-eicosenoic acid (cytosol to lysosome) (MAR09759)
   9-eicosenoic acid [lysosome] => 9-eicosenoic acid [cytosol]

2686. transport of 9-heptadecylenic acid (cytosol to lysosome) (MAR09760)
   9-heptadecylenic acid [lysosome] => 9-heptadecylenic acid [cytosol]

2687. transport of adrenic acid (cytosol to lysosome) (MAR09761)
   adrenic acid [lysosome] => adrenic acid [cytosol]

2688. transport of arachidonate (cytosol to lysosome) (MAR09762)
   arachidonate [lysosome] => arachidonate [cytosol]

2689. transport of behenic acid (cytosol to lysosome) (MAR09763)
   behenic acid [lysosome] => behenic acid [cytosol]

2690. transport of behenic acid (cytosol to extracellular) (MAR00317)
   ATP [cytosol] + behenic acid [cytosol] + H2O [cytosol] => ADP [cytosol] + behenic acid [extracellular] + H+ [cytosol] + Pi [cytosol]

2691. transport of behenic acid (cytosol to extracellular) (MAR00312)
   behenic acid [extracellular] => behenic acid [cytosol]
   Genes: slc27a6 or fabp3 or slc27a1a or cd36 or fabp2 or fabp1a or fabp7a or fabp4a or slc27a4 or fabp6 or fabp4b

2692. transport of cerotic acid (cytosol to lysosome) (MAR09764)
   cerotic acid [lysosome] => cerotic acid [cytosol]

2693. transport of cerotic acid (cytosol to extracellular) (MAR00343)
   ATP [cytosol] + cerotic acid [cytosol] + H2O [cytosol] => ADP [cytosol] + cerotic acid [extracellular] + H+ [cytosol] + Pi [cytosol]
   Genes: abca1a or abca1b

2694. transport of cerotic acid (cytosol to extracellular) (MAR00340)
   cerotic acid [extracellular] => cerotic acid [cytosol]
   Genes: slc27a6 or fabp3 or slc27a1a or cd36 or fabp2 or fabp1a or fabp7a or fabp4a or slc27a4 or fabp6 or fabp4b

2695. transport of cis-cetoleic acid (cytosol to lysosome) (MAR09765)
   cis-cetoleic acid [lysosome] => cis-cetoleic acid [cytosol]

2696. transport of cis-cetoleic acid (cytosol to extracellular) (MAR00325)
   ATP [cytosol] + cis-cetoleic acid [cytosol] + H2O [cytosol] => ADP [cytosol] + cis-cetoleic acid [extracellular] + H+ [cytosol] + Pi [cytosol]
   Genes: abca1a or abca1b

2697. transport of cis-cetoleic acid (cytosol to extracellular) (MAR00322)
   cis-cetoleic acid [extracellular] => cis-cetoleic acid [cytosol]
   Genes: slc27a6 or fabp3 or slc27a1a or cd36 or fabp2 or fabp1a or fabp7a or fabp4a or slc27a4 or fabp6 or fabp4b

2698. transport of cis-erucic acid (cytosol to lysosome) (MAR09766)
   cis-erucic acid [lysosome] => cis-erucic acid [cytosol]

2699. transport of cis-erucic acid (cytosol to extracellular) (MAR00321)
   ATP [cytosol] + cis-erucic acid [cytosol] + H2O [cytosol] => ADP [cytosol] + cis-erucic acid [extracellular] + H+ [cytosol] + Pi [cytosol]

2700. transport of cis-erucic acid (cytosol to extracellular) (MAR00318)
   cis-erucic acid [extracellular] => cis-erucic acid [cytosol]
   Genes: slc27a6 or fabp3 or slc27a1a or cd36 or fabp2 or fabp1a or fabp7a or fabp4a or slc27a4 or fabp6 or fabp4b

2701. transport of cis-gondoic acid (cytosol to lysosome) (MAR09767)
   cis-gondoic acid [lysosome] => cis-gondoic acid [cytosol]

2702. transport of cis-gondoic acid (cytosol to extracellular) (MAR00295)
   ATP [cytosol] + cis-gondoic acid [cytosol] + H2O [cytosol] => ADP [cytosol] + cis-gondoic acid [extracellular] + H+ [cytosol] + Pi [cytosol]

2703. transport of cis-gondoic acid (cytosol to extracellular) (MAR00292)
   cis-gondoic acid [extracellular] => cis-gondoic acid [cytosol]
   Genes: slc27a6 or fabp3 or slc27a1a or cd36 or fabp2 or fabp1a or fabp7a or fabp4a or slc27a4 or fabp6 or fabp4b

2704. Transport of 11-Cis-Eicosenoate, Active (MAR11577)
   ATP [cytosol] + cis-gondoic acid [extracellular] + H2O [cytosol] => ADP [cytosol] + cis-gondoic acid [cytosol] + H+ [cytosol] + Pi [cytosol]
   Genes: slc27a2b or slc27a6 or slc27a1a or slc27a4
   Evidence: PMID 16868315, 17901542, 16357361, 17495600

2705. transport of cis-vaccenic acid (cytosol to lysosome) (MAR09768)
   cis-vaccenic acid [lysosome] => cis-vaccenic acid [cytosol]

2706. transport of cis-vaccenic acid (cytosol to extracellular) (MAR00261)
   ATP [cytosol] + cis-vaccenic acid [cytosol] + H2O [cytosol] => ADP [cytosol] + cis-vaccenic acid [extracellular] + H+ [cytosol] + Pi [cytosol]
   Genes: abca1a or abca1b

2707. transport of cis-vaccenic acid (cytosol to extracellular) (MAR00258)
   cis-vaccenic acid [extracellular] => cis-vaccenic acid [cytosol]
   Genes: slc27a6 or fabp3 or slc27a1a or cd36 or fabp2 or fabp1a or fabp7a or fabp4a or slc27a4 or fabp6 or fabp4b

2708. transport of DHA (cytosol to lysosome) (MAR09769)
   DHA [lysosome] => DHA [cytosol]

2709. transport of DHA (cytosol to extracellular) (MAR00379)
   ATP [cytosol] + DHA [cytosol] + H2O [cytosol] => ADP [cytosol] + DHA [extracellular] + H+ [cytosol] + Pi [cytosol]
   Genes: abca1a or abca1b

2710. transport of DHA (cytosol to extracellular) (MAR00376)
   DHA [extracellular] => DHA [cytosol]
   Genes: slc27a6 or fabp3 or slc27a1a or cd36 or fabp2 or fabp1a or fabp7a or fabp4a or slc27a4 or fabp6 or fabp4b

2711. transport of DHA (cytosol to extracellular) (MAR08945), EC 6.2.1.-
   DHA [extracellular] + Na+ [extracellular] => DHA [cytosol] + Na+ [cytosol]
   Genes: slc27a6 or slc27a1a or slc27a4

2712. transport of dihomo-gamma-linolenate (cytosol to lysosome) (MAR09770)
   dihomo-gamma-linolenate [lysosome] => dihomo-gamma-linolenate [cytosol]

2713. transport of DPA (cytosol to lysosome) (MAR09771)
   DPA [lysosome] => DPA [cytosol]

2714. transport of DPA (cytosol to extracellular) (MAR00367)
   ATP [cytosol] + DPA [cytosol] + H2O [cytosol] => ADP [cytosol] + DPA [extracellular] + H+ [cytosol] + Pi [cytosol]
   Genes: abca1a or abca1b

2715. transport of DPA (cytosol to extracellular) (MAR00364)
   DPA [extracellular] => DPA [cytosol]
   Genes: slc27a6 or fabp3 or slc27a1a or cd36 or fabp2 or fabp1a or fabp7a or fabp4a or slc27a4 or fabp6 or fabp4b

2716. transport of eicosanoate (cytosol to lysosome) (MAR09772)
   eicosanoate [lysosome] => eicosanoate [cytosol]

2717. transport of eicosanoate (cytosol to extracellular) (MAR00287)
   ATP [cytosol] + eicosanoate [cytosol] + H2O [cytosol] => ADP [cytosol] + eicosanoate [extracellular] + H+ [cytosol] + Pi [cytosol]

2718. transport of eicosanoate (cytosol to extracellular) (MAR00282)
   eicosanoate [extracellular] => eicosanoate [cytosol]
   Genes: slc27a6 or fabp3 or slc27a1a or cd36 or fabp2 or fabp1a or fabp7a or fabp4a or slc27a4 or fabp6 or fabp4b

2719. Uptake of Arachidate (MAR07807)
   ATP [cytosol] + CoA [cytosol] + eicosanoate [extracellular] => AMP [cytosol] + eicosanoyl-CoA [cytosol] + PPi [cytosol]
   Evidence: PMID 10518211, 20086080, 12856180, 26635907

2720. Fatty Acid Intracellular Transport (MAR00075)
   eicosanoyl-CoA [cytosol] <=> eicosanoyl-CoA [peroxisome]

2721. transport of eicosanoate (cytosol to extracellular) (MAR08942), EC 6.2.1.-
   eicosanoate [extracellular] + Na+ [extracellular] => eicosanoate [cytosol] + Na+ [cytosol]
   Genes: slc27a6 or slc27a1a or slc27a4

2722. transport of elaidate (cytosol to lysosome) (MAR09773)
   elaidate [lysosome] => elaidate [cytosol]

2723. transport of elaidate (cytosol to extracellular) (MAR00269)
   ATP [cytosol] + elaidate [cytosol] + H2O [cytosol] => ADP [cytosol] + elaidate [extracellular] + H+ [cytosol] + Pi [cytosol]
   Evidence: PMID 16858612

2724. transport of elaidate (cytosol to extracellular) (MAR00266)
   elaidate [extracellular] => elaidate [cytosol]
   Genes: slc27a6 or fabp3 or slc27a1a or cd36 or fabp2 or fabp1a or fabp7a or fabp4a or slc27a4 or fabp6 or fabp4b
   Evidence: PMID 12856180, 12883891, 11023036, 1554704, 18021224, 4553030, 793184, 8725559, 8781017, 12739169

2725. transport of EPA (cytosol to lysosome) (MAR09774)
   EPA [lysosome] => EPA [cytosol]

2726. transport of EPA (cytosol to extracellular) (MAR00363)
   ATP [cytosol] + EPA [cytosol] + H2O [cytosol] => ADP [cytosol] + EPA [extracellular] + H+ [cytosol] + Pi [cytosol]
   Genes: abca1a or abca1b

2727. transport of EPA (cytosol to extracellular) (MAR00360)
   EPA [extracellular] => EPA [cytosol]
   Genes: slc27a6 or fabp3 or slc27a1a or cd36 or fabp2 or fabp1a or fabp7a or fabp4a or slc27a4 or fabp6 or fabp4b